Path2Models BMID000000140564: Glucosinolate biosynthesis
Organism: Phytophthora infestans (strain T30-4)
3 reactions and 1 gene.
The model assigns no subsystems; reactions are grouped by the KEGG pathway of their KEGG reaction, so a group may be only a fragment of its pathway. Arrows are two-way because the pipeline did not curate directions.

reaction | equation | compartment | EC | gene rule | PMID
MNXR32586_i: L-Valine:2-oxoglutarate aminotransferase | 3-methyl-2-oxobutanoate + L-glutamate ⇌ L-valine zwitterion + 2-oxoglutarate | intracellular | 2.6.1.42, 2.6.1.6 | PITG_15449 | -
MNXR31743_i: L-Isoleucine:2-oxoglutarate aminotransferase | 2-oxoglutarate + L-isoleucine zwitterion ⇌ (S)-3-methyl-2-oxovalerate + L-glutamate | intracellular | 2.6.1.42, 2.6.1.67 | PITG_15449 | -
MNXR31792_i: L-Leucine:2-oxoglutarate aminotransferase | 4-methyl-2-oxopentanoate + L-glutamate ⇌ L-leucine zwitterion + 2-oxoglutarate | intracellular | 2.6.1.42, 2.6.1.6, 2.6.1.67 | PITG_15449 | -